EMBL GEMs Sulfurospirillum arsenophilum NBRC 109478: Amino Acid Metabolism
Organism: Sulfurospirillum arsenophilum NBRC 109478
5 reactions and 5 genes.
The model file names no subsystems; reactions are grouped by the subsystem or pathway that their identifiers have in BiGG, VMH, KEGG or MetaCyc, so a group may be only a fragment of its pathway.

1. Carboxyspermidine dehydrogenase, EC 1.5.1.43
   L-Aspartate 4-semialdehyde + H+ + NADPH + Putrescine → H2O + NADP+ + Carboxyspermidine  (cytosol)
   Genes: WP_041958760.1

2. Carboxynorspermidine decarboxylase, EC 4.1.1.96
   H+ + Carboxyspermidine → CO2 + Spermidine  (cytosol)
   Genes: WP_041958767.1

3. Ornithine transacetylase, EC 2.3.1.35
   N2-Acetyl-L-ornithine + L-Glutamate ⇌ N-Acetyl-L-glutamate + Ornithine  (cytosol)
   Genes: WP_041958192.1

4. Phenylacetate-CoA ligase (hydroxyphenylacetate), EC 6.2.1.-
   ATP + CoA + 4-Hydroxyphenylacetate → AMP + Diphosphate + 4 Hydroxyphenylacetyl CoA C29H42N7O18P3S  (cytosol)
   Genes: WP_041958001.1 or WP_041958331.1

5. Phenylacetate-CoA ligase (indoleacetate)
   ATP + CoA + Indole 3 acetate → AMP + Diphosphate + S-2-(indol-3-yl)acetyl-CoA  (cytosol)
   Genes: WP_041958001.1 or WP_041958331.1